A KEGG organism pathway
Organism: Flavobacterium gilvum (Prokaryotes > Bacteria > Bacteroidota > Flavobacterium)
Projected from a reference pathway through KEGG orthologs, so not all of it need apply to this organism.

[Reactions]
- 2-Oxo-3-hydroxy-4-phosphobutanoate <=> O-Phospho-4-hydroxy-L-threonine. O-Phospho-4-hydroxy-L-threonine + 2-Oxoglutarate <=> 2-Oxo-3-hydroxy-4-phosphobutanoate + L-Glutamate (R05085, EC 2.6.1.52). Catalysed by phosphoserine aminotransferase: EM308_09675.
- 3-Amino-2-oxopropyl phosphate => Pyridoxine phosphate. 3-Amino-2-oxopropyl phosphate + 1-Deoxy-D-xylulose 5-phosphate <=> Pyridoxine phosphate + Orthophosphate + 2 H2O (R05838, EC 2.6.99.2). Catalysed by pyridoxine 5-phosphate synthase: EM308_06585.
- Pyridoxine phosphate => Pyridoxal phosphate. Pyridoxine phosphate + Oxygen <=> Hydrogen peroxide + Pyridoxal phosphate (R00278, EC 1.4.3.5). Catalysed by pyridoxamine 5'-phosphate oxidase: EM308_12510.
- O-Phospho-4-hydroxy-L-threonine => 4-Hydroxy-L-threonine. O-Phospho-4-hydroxy-L-threonine + H2O <=> 4-Hydroxy-L-threonine + Orthophosphate (R05086, EC 4.2.3.1). Catalysed by threonine synthase: EM308_14805.
- Pyridoxal phosphate => Pyridoxal. Pyridoxal phosphate + H2O <=> Pyridoxal + Orthophosphate (R00173, EC 3.1.3.74). Catalysed by sugar-phosphatase / pyridoxal phosphatase: EM308_11350.
- Pyridoxine <=> Pyridoxal. Pyridoxine + Oxygen <=> Pyridoxal + Hydrogen peroxide (R01711, EC 1.4.3.5). Catalysed by pyridoxamine 5'-phosphate oxidase: EM308_12510.
- Pyridoxine phosphate => Pyridoxine. Pyridoxine + Orthophosphate <=> Pyridoxine phosphate + H2O (R01911, EC 3.1.3.74). Catalysed by sugar-phosphatase / pyridoxal phosphatase: EM308_11350.
- Pyridoxamine phosphate => Pyridoxal phosphate. Pyridoxamine phosphate + H2O + Oxygen <=> Pyridoxal phosphate + Ammonia + Hydrogen peroxide (R00277, EC 1.4.3.5). Catalysed by pyridoxamine 5'-phosphate oxidase: EM308_12510.
- Pyridoxamine <=> Pyridoxal. Pyridoxamine + H2O + Oxygen <=> Pyridoxal + Ammonia + Hydrogen peroxide (R01710, EC 1.4.3.5). Catalysed by pyridoxamine 5'-phosphate oxidase: EM308_12510.

The pathway described above: Vitamin B6 metabolism - Flavobacterium gilvum
KEGG pathway fgl00750
Class: Metabolism > Metabolism of cofactors and vitamins
